Glyoxylate cycle in Acinetobacter baylyi ADP1

Class: Carbohydrate metabolism. Proteins placed by automatic annotation (unreviewed entries).

Sub-pathway: (S)-malate from isocitrate
Step 2 of 2: malate synthase (EC 2.3.3.9). Genes: glcB (ACIAD2335, Q6F9Z8)
  glyoxylate + acetyl-CoA + H2O = (S)-malate + CoA + H(+) [RHEA:18181]
